# Galactose metabolism - Halodesulfurarchaeum formicicum HTSR1
KEGG pathway halh00052
Organism: Halodesulfurarchaeum formicicum HTSR1 (Prokaryotes > Archaea > Methanobacteriota > Halodesulfurarchaeum)
Projected from a reference pathway through KEGG orthologs, so not all of it need apply to this organism.
Class: Metabolism > Carbohydrate metabolism

Reactions
- UDP-alpha-D-galactose <=> UDP-glucose. UDP-glucose <=> UDP-alpha-D-galactose (R00291, EC 5.1.3.2). Catalysed by UDP-glucose 4-epimerase: HTSR_0814, galE2 (HTSR_1133).
- D-Glucose 1-phosphate <=> alpha-D-Glucose 6-phosphate (R00959, EC 5.4.2.2). Catalysed by phosphomannomutase / phosphoglucomutase: pmu (HTSR_0097).
